A KEGG organism pathway
Organism: Zobellella sp. DQSA1 (Prokaryotes > Bacteria > other Gammaproteobacteria > Zobellella)
Derived from the reference map by orthology, which does not show that the pathway is active here.
Only part of this genome's gene assignments is listed here.

Reaction sequence 1
Step 1: Sedoheptulose 7-phosphate <=> D-glycero-beta-D-manno-Heptose 7-phosphate (R05645, EC 5.3.1.28). Catalysed by D-sedoheptulose 7-phosphate isomerase: lpcA (ACEVBK_14170).
Step 2: D-glycero-beta-D-manno-Heptose 7-phosphate => D-glycero-beta-D-manno-Heptose 1,7-bisphosphate. ATP + D-glycero-beta-D-manno-Heptose 7-phosphate <=> ADP + D-glycero-beta-D-manno-Heptose 1,7-bisphosphate (R05646, EC 2.7.1.167). Catalysed by D-beta-D-heptose 7-phosphate kinase / D-beta-D-heptose 1-phosphate adenosyltransferase: hldE (ACEVBK_02105).
Step 3: D-glycero-beta-D-manno-Heptose 1,7-bisphosphate => D-glycero-beta-D-manno-Heptose 1-phosphate. D-glycero-beta-D-manno-Heptose 1,7-bisphosphate + H2O <=> D-glycero-beta-D-manno-Heptose 1-phosphate + Orthophosphate (R05647, EC 3.1.3.82). Catalysed by D-glycero-D-manno-heptose 1,7-bisphosphate phosphatase: gmhB (ACEVBK_17685).
Step 4: D-glycero-beta-D-manno-Heptose 1-phosphate => ADP-D-glycero-beta-D-manno-heptose. ATP + D-glycero-beta-D-manno-Heptose 1-phosphate <=> Diphosphate + ADP-D-glycero-beta-D-manno-heptose (R05644, EC 2.7.7.70). Catalysed by D-beta-D-heptose 7-phosphate kinase / D-beta-D-heptose 1-phosphate adenosyltransferase: hldE.
Step 5: ADP-D-glycero-beta-D-manno-heptose <=> ADP-L-glycero-beta-D-manno-heptose (R05176, EC 5.1.3.20). Catalysed by ADP-L-glycero-D-manno-heptose 6-epimerase: rfaD (ACEVBK_18515).

Reaction sequence 2 (genes listed for only part of it)
Step 1: D-Ribulose 5-phosphate <=> D-Arabinose 5-phosphate. Reaction R01530.
Step 2: D-Arabinose 5-phosphate => 3-Deoxy-D-manno-octulosonate 8-phosphate. 3-Deoxy-D-manno-octulosonate 8-phosphate + Orthophosphate <=> Phosphoenolpyruvate + D-Arabinose 5-phosphate + H2O (R03254, EC 2.5.1.55). Catalysed by 2-dehydro-3-deoxyphosphooctonate aldolase (KDO 8-P synthase): kdsA (ACEVBK_14270).
Step 3: 3-Deoxy-D-manno-octulosonate 8-phosphate => 3-Deoxy-D-manno-octulosonate. 3-Deoxy-D-manno-octulosonate 8-phosphate + H2O <=> 3-Deoxy-D-manno-octulosonate + Orthophosphate (R03350, EC 3.1.3.45). Catalysed by 3-deoxy-D-manno-octulosonate 8-phosphate phosphatase (KDO 8-P phosphatase): kdsC (ACEVBK_02955).
Step 4: 3-Deoxy-D-manno-octulosonate => CMP-3-deoxy-D-manno-octulosonate. CTP + 3-Deoxy-D-manno-octulosonate <=> Diphosphate + CMP-3-deoxy-D-manno-octulosonate (R03351, EC 2.7.7.38). Catalysed by 3-deoxy-manno-octulosonate cytidylyltransferase (CMP-KDO synthetase): kdsB (ACEVBK_07545).

Reaction sequence 3 (genes listed for only part of it)
Step 1: D-Glucose 1-phosphate => dTDP-glucose. Reaction R02328.
Step 2: dTDP-glucose => dTDP-4-oxo-6-deoxy-D-glucose. dTDP-glucose <=> dTDP-4-oxo-6-deoxy-D-glucose + H2O (R06513, EC 4.2.1.46). Catalysed by dTDP-glucose 4,6-dehydratase: rfbB (ACEVBK_04220).
Step 3: dTDP-4-oxo-6-deoxy-D-glucose => dTDP-4-dehydro-beta-L-rhamnose. Reaction R06514.
Step 4: dTDP-4-dehydro-beta-L-rhamnose => dTDP-L-rhamnose. dTDP-L-rhamnose + NADP+ <=> dTDP-4-dehydro-beta-L-rhamnose + NADPH + H+ (R02777, EC 1.1.1.133). Catalysed by dTDP-4-dehydrorhamnose reductase: rfbD (ACEVBK_04235).

Reaction sequence 4 (genes listed for only part of it)
Step 1: Sedoheptulose 7-phosphate <=> D-glycero-alpha-D-manno-Heptose 7-phosphate (R09769, EC 5.3.1.28). Catalysed by D-sedoheptulose 7-phosphate isomerase: lpcA.
Step 2: D-glycero-alpha-D-manno-Heptose 7-phosphate => D-glycero-alpha-D-manno-Heptose 1,7-bisphosphate. Reaction R09770.
Step 3: D-glycero-alpha-D-manno-Heptose 1,7-bisphosphate => D-glycero-alpha-D-manno-Heptose 1-phosphate. D-glycero-alpha-D-manno-Heptose 1,7-bisphosphate + H2O <=> D-glycero-alpha-D-manno-Heptose 1-phosphate + Orthophosphate (R09771, EC 3.1.3.83). Catalysed by D-glycero-D-manno-heptose 1,7-bisphosphate phosphatase: gmhB.
Step 4: D-glycero-alpha-D-manno-Heptose 1-phosphate => GDP-D-glycero-alpha-D-manno-heptose. Reaction R09772.

Further reactions
* D-Glucose 1-phosphate <=> UDP-glucose. UTP + D-Glucose 1-phosphate <=> Diphosphate + UDP-glucose (R00289, EC 2.7.7.9). Catalysed by UTP--glucose-1-phosphate uridylyltransferase: galU (ACEVBK_12850), galU (ACEVBK_14855).
* N-Acetyl-alpha-D-glucosamine 1-phosphate => UDP-N-acetyl-alpha-D-glucosamine. UTP + N-Acetyl-alpha-D-glucosamine 1-phosphate <=> Diphosphate + UDP-N-acetyl-alpha-D-glucosamine (R00416, EC 2.7.7.23). Catalysed by bifunctional UDP-N-acetylglucosamine pyrophosphorylase / glucosamine-1-phosphate N-acetyltransferase: glmU (ACEVBK_19475).

The pathway described above: O-Antigen nucleotide sugar biosynthesis - Zobellella sp. DQSA1
KEGG pathway zob00541
Class: Metabolism > Glycan biosynthesis and metabolism

Modules complete in this genome
* CMP-KDO biosynthesis, ribulose-5P => CMP-KDO (M00063)
* ADP-LDmanHep biosynthesis, sedoheptulose-7P => ADP-LDmanHep (M00064)
* dTDP-L-Rha biosynthesis, Glc-1P => dTDP-L-Rha (M00793)
